One subsystem of AGORA2 Lactobacillus fermentum 28 3 CHN, a genome-scale metabolic model of Lactobacillus fermentum 28 3 CHN, version 2.01: 15 reactions and 19 genes.
Reactions are grouped by the subsystem they have in other AGORA2 strains.

1. 2-dehydro-D-gluconate:NADP+ 2-oxidoreductase
   2-Dehydro-D-gluconate + NADP+ <-> 2,5-diketo-D-gluconate + H+ + NADPH  (cytoplasm)
   Genes: WP_003686664.1

2. L-arabinitol:NADP oxidoreductase, EC 1.1.1.21
   L-arabinitol + NADP+ <-> L-arabinose + H+ + NADPH  (cytoplasm)
   Genes: HMPREF0513_RS09475 or HMPREF0513_RS00435

3. L-arabinose isomerase, EC 5.3.1.4
   L-arabinose <-> L-Ribulose  (cytoplasm)
   Genes: HMPREF0513_RS05680 or WP_004563252.1

4. 2-dehydro-3-deoxygluconokinase, EC 2.7.1.178, 2.7.1.45
   2-Dehydro-3-deoxy-D-gluconate + ATP -> 2-Dehydro-3-deoxy-D-gluconate 6-phosphate + ADP + H+  (cytoplasm)
   Genes: HMPREF0513_RS01200 or HMPREF0513_RS01190

5. 2-deoxy-D-gluconate 3-dehydrogenase
   2-Dehydro-3-deoxy-D-gluconate + NAD+ <-> 2,5-Diketo-3-deoxy-D-gluconate + H+ + NADH  (cytoplasm)
   Genes: WP_003685515.1

6. 2-deoxy-D-gluconate 3-dehydrogenase
   2-Deoxy-D-gluconate + NAD+ <-> 3-Dehydro-2-deoxy-D-gluconate + H+ + NADH  (cytoplasm)
   Genes: WP_003685515.1

7. GDP-L-galactose phosphorylase
   phosphate + GDP-L-galactose <-> D-galactopyranose 1-phosphate + GDP + H+  (cytoplasm)
   Genes: FA028_RS06725 [WP_003683173.1]

8. D-Galactono-1,4-lactone hydroxyacylhydrolase
   gamma-D-Galactonolactone + H2O <-> D-Galactonate + H+  (cytoplasm)
   Genes: WP_003686481.1

9. ATP:D-galacturonate 1-phosphotransferase
   ATP + D-Galacturonate <-> ADP + D-Galacturonate 1-phosphate  (cytoplasm)
   Genes: WP_003686230.1

10. glucuronate isomerase (D-glucuronate), EC 5.3.1.12
   D-glucuronate <-> D-Fructuronate  (cytoplasm)
   Genes: WP_003685135.1

11. glucuronate isomerase (D-galacturonate), EC 5.3.1.12
   D-Galacturonate <-> D-Tagaturonate  (cytoplasm)
   Genes: WP_003685135.1

12. L-ribulose-5-phosphate 3-epimerase
   L-Ribulose 5-phosphate <-> L-Xylulose 5-phosphate  (cytoplasm)
   Genes: 575599.3.1576_38.peg

13. Rhamnulose-1-phosphate aldolase (xylulose-1-phosphate), EC 4.1.2.19
   L-Xylulose 1-phosphate -> Dihydroxyacetone phosphate + glycolaldehyde  (cytoplasm)
   Genes: HMPREF0513_RS02340

14. UDP galactose:undecaprenyl-phosphate galactose phosphotransferase
   Undecaprenyl phosphate + UDP-D-galactose(2-) <-> alpha-D-Galactosyl-diphosphoundecaprenol + UMP  (cytoplasm)
   Genes: HMPREF0513_RS04375

15. xylose isomerase, EC 5.3.1.5
   aldehydo-D-xylose <-> D-xylulose  (cytoplasm)
   Genes: WP_003685801.1 or HMPREF0513_RS05615 or HMPREF0513_RS09625 or WP_003686756.1

Genes: WP_003686664.1, HMPREF0513_RS09475, HMPREF0513_RS00435, HMPREF0513_RS05680, WP_004563252.1, HMPREF0513_RS01200, HMPREF0513_RS01190, WP_003685515.1, FA028_RS06725, WP_003686481.1, WP_003686230.1, WP_003685135.1, 575599.3.1576_38.peg, HMPREF0513_RS02340, HMPREF0513_RS04375, WP_003685801.1, HMPREF0513_RS05615, HMPREF0513_RS09625, WP_003686756.1

Subsystem: Pentose and glucuronate interconversions